# LRRC27
Organism: Homo sapiens
Evidence: text mining, prediction, high-throughput screens or automatic expansion of pathway diagrams; not curated as such by hand
Identifier: Q9C0I9
Protein name: Leucine-rich repeat-containing protein 27

Text-mined or predicted regulation:
1. Transcription factors without a cited paper, each regulates transcription of LRRC27: CTCF, E2F4, ETS1, FOS, FOXP1, PRDM14, TFAP2C, TP53 [PAZAR, DoRothEA confidence D]; E2F6, ZNF740 [ReMap, DoRothEA confidence D]; NRF1 [ENCODE-proximal]